Protein lipoylation via endogenous pathway in Microbacterium pseudoresistens

Class: Protein modification. Proteins placed by automatic annotation (unreviewed entries).

Sub-pathway: protein N(6)-(lipoyl)lysine from octanoyl-[acyl-carrier-protein]
Step 1 of 2: lipoyl(octanoyl) transferase (EC 2.3.1.181). Genes: lipB (BKA02_002299, A0A7Y9EWH5)
  octanoyl-[ACP] + L-lysyl-[protein] = N(6)-octanoyl-L-lysyl-[protein] + holo-[ACP] + H(+) [RHEA:17665]
Step 2 of 2: lipoyl synthase (EC 2.8.1.8). Genes: lipA (BKA02_002298, A0A7Y9EWG7)
  [[Fe-S] cluster scaffold protein carrying a second [4Fe-4S](2+) cluster] + N(6)-octanoyl-L-lysyl-[protein] + 2 oxidized [2Fe-2S]-[ferredoxin] + 2 S-adenosyl-L-methionine + 4 H(+) = [[Fe-S] cluster scaffold protein] + N(6)-[(R)-dihydrolipoyl]-L-lysyl-[protein] + 4 Fe(3+) + 2 hydrogen sulfide + 2 5'-deoxyadenosine + 2 L-methionine + 2 reduced [2Fe-2S]-[ferredoxin] [RHEA:16585]
